Pathway: Nicotinate and nicotinamide metabolism - Triplophysa dalaica
KEGG pathway tdw00760
Organism: Triplophysa dalaica (Eukaryotes > Animals > Fishes > Cypriniformes)
Projected from a reference pathway through KEGG orthologs, so not all of it need apply to this organism.
Class: Metabolism > Metabolism of cofactors and vitamins

## NAD biosynthesis, aspartate => quinolinate => NAD (module M00115, partly present)
1) L-Aspartate => Iminoaspartate. L-Aspartate + NAD+ <=> Iminoaspartate + NADH + H+ (R07410, EC 1.4.1.21). Catalysed by aspartate dehydrogenase: aspdh (130425723). Alternatively: L-Aspartate + NADP+ <=> Iminoaspartate + NADPH + H+ (R07407, EC 1.4.1.21). Catalysed by aspartate dehydrogenase: aspdh.
2) Iminoaspartate => Quinolinate. Reaction R04292. No gene is listed for this step.
3) Quinolinate => Nicotinate D-ribonucleotide. Reaction R03348. No gene is listed for this step.
4) Nicotinate D-ribonucleotide <=> Deamino-NAD+. ATP + Nicotinate D-ribonucleotide <=> Diphosphate + Deamino-NAD+ (R03005, EC 2.7.7.1, 2.7.7.18). Catalysed by nicotinamide mononucleotide adenylyltransferase: nmnat1 (130409371), nmnat3 (130418163), nmnat2 (130418233).
5) Deamino-NAD+ => NAD+. ATP + Deamino-NAD+ + L-Glutamine + H2O <=> AMP + Diphosphate + NAD+ + L-Glutamate (R00257, EC 6.3.5.1). Catalysed by NAD+ synthase (glutamine-hydrolysing): nadsyn1 (130430162).

## Further reactions
- Nicotinate D-ribonucleotide <=> Nicotinate. Nicotinate D-ribonucleotide + Diphosphate + ADP + Orthophosphate <=> Nicotinate + 5-Phospho-alpha-D-ribose 1-diphosphate + ATP + H2O + H+ (R01724, EC 6.3.4.21). Catalysed by nicotinate phosphoribosyltransferase: naprt (130434154).
- Nicotinate D-ribonucleotide => Nicotinate D-ribonucleoside. Nicotinate D-ribonucleotide + H2O <=> Nicotinate D-ribonucleoside + Orthophosphate (R03346, EC 3.1.3.5). Catalysed by 5'-nucleotidase: nt5c2l1 (130412019), 130413792, nt5c1bb (130420051), nt5c1ba (130431320), 130431323, nt5c2a (130432216), nt5c1ab (130436942), 130438878, nt5c2b (130439983); 5'-nucleotidase: nt5e (130433913).
- Nicotinate D-ribonucleoside <=> Nicotinate. Nicotinate D-ribonucleoside + Orthophosphate <=> Nicotinate + alpha-D-Ribose 1-phosphate + H+ (R02295, EC 2.4.2.1). Catalysed by purine-nucleoside phosphorylase: pnp4a (130410165), pnp5b (130417360), pnp5a (130426918), pnp4b (130433084), pnp6 (130435889).
- Nicotinate D-ribonucleoside => Nicotinate D-ribonucleotide. Nicotinate D-ribonucleotide + ADP <=> Nicotinate D-ribonucleoside + ATP (R03347, EC 2.7.1.173). Catalysed by nicotinamide/nicotinate riboside kinase: nmrk2 (130418401), mibp (130429345), mibp2 (130435448).
- Deamino-NAD+ => Nicotinate D-ribonucleotide. Deamino-NAD+ + H2O <=> AMP + Nicotinate D-ribonucleotide (R03004, EC 3.6.1.22, 3.6.1.9). Catalysed by ectonucleotide pyrophosphatase/phosphodiesterase family member 1/3: 130415929, enpp1 (130434059); NAD+ diphosphatase: nudt13 (130438630), nudt12 (130439754).
- NAD+ => Nicotinamide. NAD+ + H2O <=> Nicotinamide + ADP-ribose (R00102, EC 3.2.2.6). Catalysed by ADP-ribosyl cyclase 1: 130412881, 130412937; NAD(+) hydrolase SARM1: sarm1 (130428665).
- Nicotinamide => 1-Methylnicotinamide. S-Adenosyl-L-methionine + Nicotinamide + H+ <=> S-Adenosyl-L-homocysteine + 1-Methylnicotinamide (R01269, EC 2.1.1.1). Catalysed by nicotinamide N-methyltransferase: zgc:64002 (130440365).
- 1-Methylnicotinamide => N1-Methyl-4-pyridone-5-carboxamide. 1-Methylnicotinamide + Oxygen + H2O <=> N1-Methyl-4-pyridone-5-carboxamide + Hydrogen peroxide + H+ (R04085, EC 1.2.3.1). Catalysed by aldehyde oxidase: aox6 (130429466), aox5 (130429468).
- 1-Methylnicotinamide => N1-Methyl-2-pyridone-5-carboxamide. 1-Methylnicotinamide + Oxygen + H2O <=> N1-Methyl-2-pyridone-5-carboxamide + Hydrogen peroxide + H+ (R08408, EC 1.2.3.1). Catalysed by aldehyde oxidase: aox6, aox5.
- NAD+ => Nicotinamide D-ribonucleotide. NAD+ + H2O <=> AMP + Nicotinamide D-ribonucleotide (R00103, EC 3.6.1.22, 3.6.1.9). Catalysed by ectonucleotide pyrophosphatase/phosphodiesterase family member 1/3: 130415929, enpp1; NAD+ diphosphatase: nudt13, nudt12.
- Nicotinamide D-ribonucleotide <=> NAD+. ATP + Nicotinamide D-ribonucleotide <=> Diphosphate + NAD+ (R00137, EC 2.7.7.1, 2.7.7.18). Catalysed by nicotinamide mononucleotide adenylyltransferase: nmnat1, nmnat3, nmnat2.
- NAD+ => NADP+. ATP + NAD+ <=> ADP + NADP+ (R00104, EC 2.7.1.23). Catalysed by NAD+ kinase: nadka (130407099), nadk2 (130408150), nadkb (130418001).
- NADP+ => Nicotinamide. NADP+ + Nicotinate <=> Nicotinamide + Nicotinic acid adenine dinucleotide phosphate (R00119, EC 2.4.99.20). Catalysed by ADP-ribosyl cyclase 1: 130412881, 130412937.
- NAD+ => Nicotinamide. NAD+ + Histone N6-acetyl-L-lysine + H2O <=> Nicotinamide + Histone-L-lysine + O-Acetyl-ADP-ribose + H+ (R10633, EC 2.3.1.286). Catalysed by NAD-dependent protein deacetylase sirtuin 1: sirt1 (130432165); NAD-dependent protein deacetylase sirtuin 2: sirt2 (130428569); NAD-dependent protein deacetylase sirtuin 3: sirt3 (130428573), si:dkey-103i16.6 (130435502); NAD-dependent protein deacetylase/lipoamidase sirtuin 4: sirt4 (130425351); NAD-dependent protein deacetylase sirtuin 5: 130418223, sirt5 (130434824); NAD-dependent protein deacetylase sirtuin 6: sirt6 (130418367).
- NAD+ => Nicotinamide. NAD+ + Protein N6-acetyl-L-lysine + H2O <=> Nicotinamide + Protein lysine + O-Acetyl-ADP-ribose + H+ (R10634, EC 2.3.1.286). Catalysed by NAD-dependent protein deacetylase sirtuin 1: sirt1; NAD-dependent protein deacetylase sirtuin 2: sirt2; NAD-dependent protein deacetylase sirtuin 3: sirt3, si:dkey-103i16.6; NAD-dependent protein deacetylase/lipoamidase sirtuin 4: sirt4; NAD-dependent protein deacetylase sirtuin 5: 130418223, sirt5; NAD-dependent protein deacetylase sirtuin 6: sirt6.
- NAD+ <=> NADP+. NADPH + NAD+ + H+ <=> NADP+ + NADH + H+ (R13176, EC 7.1.1.1). Catalysed by proton-translocating NAD(P)+ transhydrogenase: nnt (130407684).
- Nicotinamide D-ribonucleotide <=> Nicotinamide. Nicotinamide D-ribonucleotide + Diphosphate <=> Nicotinamide + 5-Phospho-alpha-D-ribose 1-diphosphate (R01271, EC 2.4.2.12). Catalysed by nicotinamide phosphoribosyltransferase: nampt2 (130410398), nampt1 (130420917).
- Nicotinamide D-ribonucleotide => Nicotinamide-beta-riboside. Nicotinamide D-ribonucleotide + H2O <=> Nicotinamide-beta-riboside + Orthophosphate (R02323, EC 3.1.3.5). Catalysed by 5'-nucleotidase: nt5c2l1, 130413792, nt5c1bb, nt5c1ba, 130431323, nt5c2a, nt5c1ab, 130438878, nt5c2b; 5'-nucleotidase: nt5e.
- Nicotinamide-beta-riboside <=> Nicotinamide. Nicotinamide-beta-riboside + Orthophosphate <=> Nicotinamide + alpha-D-Ribose 1-phosphate (R02294, EC 2.4.2.1). Catalysed by purine-nucleoside phosphorylase: pnp4a, pnp5b, pnp5a, pnp4b, pnp6.
- Nicotinamide-beta-riboside => Nicotinamide D-ribonucleotide. ATP + Nicotinamide-beta-riboside <=> ADP + Nicotinamide D-ribonucleotide (R02324, EC 2.7.1.22). Catalysed by nicotinamide/nicotinate riboside kinase: nmrk2, mibp, mibp2.
